Organism: Drepanopeziza brunnea f. sp. 'multigermtubi' MB_m1. Proteins placed by automatic annotation (unreviewed entries).

Sub-pathway: L-glutamate from 2-oxoglutarate and L-glutamine (NAD(+) route)
Step 1 of 1: glutamate synthase (NADH) (EC 1.4.1.14). Genes: MBM_04374 (K1X9W5)
  2 L-glutamate + NAD(+) = L-glutamine + 2-oxoglutarate + NADH + H(+) [RHEA:13753]

Pathway: L-glutamate biosynthesis via GLT pathway (amino-acid biosynthesis) in Drepanopeziza brunnea f. sp. 'multigermtubi' MB_m1.
